Organism: Spirochaeta africana DSM 8902, genome GCF_000242595.2 (Spirochaetota); 15 of 20 orthologous groups of one pathway present.

- PurF, Glutamine phosphoribosylpyrophosphate amidotransferase (COG0034; EC 2.4.2.14): SPIAF_RS09670 (WP_014455987.1, 473 aa)
- PurD, Phosphoribosylamine-glycine ligase (COG0151; EC 6.3.4.13): SPIAF_RS09685 (WP_014455990.1, 416 aa)
- PurN, Folate-dependent phosphoribosylglycinamide formyltransferase (COG0299; EC 2.1.2.2): SPIAF_RS09680 (WP_014455989.1, 194 aa)
- PurL1, Phosphoribosylformylglycinamidine (FGAM) synthase, synthetase domain (COG0046; EC 6.3.5.3): SPIAF_RS00445 (WP_014454195.1, 1017 aa)
- PurL2, Phosphoribosylformylglycinamidine (FGAM) synthase, glutamine amidotransferase domain (COG0047; EC 6.3.5.3): SPIAF_RS00450 (WP_014454196.1, 262 aa)
- PurM, Phosphoribosylaminoimidazole (AIR) synthetase (COG0150; EC 6.3.3.1): SPIAF_RS09675 (WP_014455988.1, 315 aa)
- PurK, Phosphoribosylaminoimidazole carboxylase (NCAIR synthetase) (COG0026; EC 6.3.4.18): SPIAF_RS14475 (WP_014454577.1, 446 aa)
- PurE, Phosphoribosylcarboxyaminoimidazole (NCAIR) mutase (COG0041; EC 5.4.99.18): SPIAF_RS02420 (WP_014454578.1, 167 aa)
- PurC, Phosphoribosylaminoimidazole-succinocarboxamide (SAICAR) synthase (COG0152; EC 6.3.2.6): SPIAF_RS02325 (WP_014454560.1, 320 aa), SPIAF_RS05400 (WP_014455167.1, 227 aa)
- PurB, Adenylosuccinate lyase (COG0015; EC 4.3.2.2): SPIAF_RS07955 (WP_014455652.1, 477 aa)
- PurH, Phosphoribosylaminoimidazolecarboxamide formyltransferase (AICAR transformylase) (COG0138; EC 2.1.2.3): SPIAF_RS07980 (WP_014455657.1, 413 aa), SPIAF_RS07985 (WP_014455658.1, 230 aa)
- PurA, Adenylosuccinate synthase (COG0104; EC 6.3.4.4): SPIAF_RS07945 (WP_014455650.1, 411 aa)
- GuaB, IMP dehydrogenase/GMP reductase (COG0516; EC 1.1.1.205): SPIAF_RS07950 (WP_014455651.1, 480 aa), SPIAF_RS10785 (WP_014456196.1, 367 aa)
- GuaA1, GMP synthase, glutamine amidotransferase domain (COG0518; EC 6.3.5.2): SPIAF_RS07940 (WP_014455649.1, 520 aa), SPIAF_RS11390 (WP_014456314.1, 235 aa)
- GuaA2, GMP synthase, PP-ATPase domain/subunit (COG0519; EC 6.3.5.2): SPIAF_RS07940 (WP_014455649.1, 520 aa)
Not found in this genome: PurT (COG0027), PurU (COG0788), PurS (COG1828), PurP (COG1759), PurO (COG3363)

Pathway or system: Purine biosynthesis.
